AMP biosynthesis via de novo pathway in Leptospira perdikensis

Class: Purine metabolism. Proteins placed by automatic annotation (unreviewed entries).

Sub-pathway: AMP from IMP
Step 1 of 2: adenylosuccinate synthase (EC 6.3.4.4). Genes: purA (EHQ49_13160, A0A4R9JCW7)
  IMP + L-aspartate + GTP = N(6)-(1,2-dicarboxyethyl)-AMP + GDP + phosphate + 2 H(+) [RHEA:15753]
Step 2 of 2: adenylosuccinate lyase (EC 4.3.2.2). Genes: EHQ49_02140 (A0A4V3JPF1)
  (2S)-2-[5-amino-1-(5-phospho-beta-D-ribosyl)imidazole-4-carboxamido]succinate = 5-amino-1-(5-phospho-beta-D-ribosyl)imidazole-4-carboxamide + fumarate [RHEA:23920]
  N(6)-(1,2-dicarboxyethyl)-AMP = fumarate + AMP [RHEA:16853]
